A KEGG organism pathway
Organism: Dickeya ananatis (Prokaryotes > Bacteria > Enterobacteria > Dickeya)
Genes are placed on KEGG's reference pathway by orthology. The organism may not use every step.
Only part of this genome's gene assignments is listed here.

## Reaction sequence 1
Step 1: D-Glucose 1-phosphate => dTDP-glucose. dTTP + D-Glucose 1-phosphate <=> Diphosphate + dTDP-glucose (R02328, EC 2.7.7.24). Catalysed by glucose-1-phosphate thymidylyltransferase: rfbA (V6C41_11545), rfbA (V6C41_14500).
Step 2: dTDP-glucose => dTDP-4-oxo-6-deoxy-D-glucose. dTDP-glucose <=> dTDP-4-oxo-6-deoxy-D-glucose + H2O (R06513, EC 4.2.1.46). Catalysed by dTDP-glucose 4,6-dehydratase: rfbB (V6C41_11540), rffG (V6C41_14495).
Step 3: dTDP-4-oxo-6-deoxy-D-glucose <=> dTDP-4-dehydro-beta-L-rhamnose (R06514, EC 5.1.3.13). Catalysed by dTDP-4-dehydrorhamnose 3,5-epimerase: rfbC (V6C41_14505).
Step 4: dTDP-4-dehydro-beta-L-rhamnose => dTDP-L-rhamnose. dTDP-L-rhamnose + NADP+ <=> dTDP-4-dehydro-beta-L-rhamnose + NADPH + H+ (R02777, EC 1.1.1.133). Catalysed by dTDP-4-dehydrorhamnose reductase: rfbD (V6C41_14510).

## Further reactions
* D-Glucose 1-phosphate <=> D-Glucose 6-phosphate (R08639, EC 5.4.2.2). Catalysed by phosphoglucomutase: pgm (V6C41_14115).
* 1D-myo-Inositol 3-phosphate => myo-Inositol. 1D-myo-Inositol 3-phosphate + H2O <=> myo-Inositol + Orthophosphate (R01187, EC 3.1.3.25). Catalysed by myo-inositol-1(or 4)-monophosphatase: suhB (V6C41_02000), V6C41_18655.
* myo-Inositol => 2,4,6/3,5-Pentahydroxycyclohexanone. myo-Inositol + NAD+ <=> 2,4,6/3,5-Pentahydroxycyclohexanone + NADH + H+ (R01183, EC 1.1.1.18). Catalysed by myo-inositol 2-dehydrogenase / D-chiro-inositol 1-dehydrogenase: iolG (V6C41_11810).
* D-Glucose => D-Glucose 6-phosphate. ATP + D-Glucose <=> ADP + D-Glucose 6-phosphate (R00299, EC 2.7.1.2). Catalysed by glucokinase: glk (V6C41_08750).

This pathway is Streptomycin biosynthesis - Dickeya ananatis.
KEGG pathway dad00521
Class: Metabolism > Biosynthesis of other secondary metabolites

Streptomycin is an aminocyclitol-aminoglycoside antibiotic produced by Streptomyces griseus. Streptomycin consists of aminocyclitol (streptidine), 6-deoxyhexose (streptose), and N-methyl-L-glucosamine moieties, which are formed by independent biosynthetic pathways. All of the moieties are derived from D-glucose. The streptidine moiety is synthesized via myo-inositol, which is then oxidized at C-1 and transaminated to give scyllo-inosamine. After phosphorylation, the compound is transamidinated by arginine. The same procedure is repeated at the C-3 position. The streptose moiety is made from D-glucose via a dTDP-glucose pathway. The exact biosynthetic route for the N-methyl-L-glucosamine moiety is unknown, though the biosynthetic gene cluster have been proposed.

## Modules complete in this genome
* dTDP-L-Rha biosynthesis, Glc-1P => dTDP-L-Rha (M00793)
